Cell cycle organisation > DNA replication > preinitiation > MCM replicative DNA helicase complex > associated component BICE1
Cenchrus purpureus, MapMan bin assignment (PLAZA 5.0)

Identifier: 13.2.1.2.8
Parent bin: Cell cycle organisation > DNA replication > preinitiation > MCM replicative DNA helicase complex

Genes assigned to this bin (4):
GWHGAORA018981, GWHGAORA033299, GWHGAORA041666, GWHGAORA051649
